Organism: Desulfonispora thiosulfatigenes DSM 11270. Proteins placed by automatic annotation (unreviewed entries).

Member: pyridoxal 5'-phosphate synthase (glutamine hydrolyzing) (EC 4.3.3.6). Genes: pdxS (SAMN00017405_0770, A0A1W1UEP1)
  aldehydo-D-ribose 5-phosphate + D-glyceraldehyde 3-phosphate + L-glutamine = pyridoxal 5'-phosphate + L-glutamate + phosphate + 3 H2O + H(+) [RHEA:31507]
Member: pyridoxal 5'-phosphate synthase (glutamine hydrolyzing) (EC 4.3.3.6); glutaminase (EC 3.5.1.2). Genes: pdxT (SAMN00017405_0769, A0A1W1UFF0)
  aldehydo-D-ribose 5-phosphate + D-glyceraldehyde 3-phosphate + L-glutamine = pyridoxal 5'-phosphate + L-glutamate + phosphate + 3 H2O + H(+) [RHEA:31507]
  L-glutamine + H2O = L-glutamate + NH4(+) [RHEA:15889]

Pathway: pyridoxal 5'-phosphate biosynthesis (cofactor biosynthesis) in Desulfonispora thiosulfatigenes DSM 11270.
